# Amino sugar and nucleotide sugar metabolism - Streptomyces liliifuscus
KEGG pathway slf00520
Organism: Streptomyces liliifuscus (Prokaryotes > Bacteria > Actinomycetota > Streptomyces)
Derived from the reference map by orthology, which does not show that the pathway is active here.
Class: Metabolism > Glycan biosynthesis and metabolism

UDP-MurNAc biosynthesis, Fru-6P => UDP-MurNAc (module M00995, complete in this genome):
Step 1: D-Fructose 6-phosphate => D-Glucosamine 6-phosphate. L-Glutamine + D-Fructose 6-phosphate <=> L-Glutamate + D-Glucosamine 6-phosphate (R00768, EC 2.6.1.16). Catalysed by glutamine---fructose-6-phosphate transaminase (isomerizing): JEQ17_16325, glmS (JEQ17_28100), glmS (JEQ17_29625).
Step 2: D-Glucosamine 6-phosphate <=> alpha-D-Glucosamine 1-phosphate. alpha-D-Glucosamine 1-phosphate <=> D-Glucosamine 6-phosphate (R02060, EC 5.4.2.10). Catalysed by phosphoglucosamine mutase: JEQ17_28080.
Step 3: alpha-D-Glucosamine 1-phosphate => N-Acetyl-alpha-D-glucosamine 1-phosphate. Acetyl-CoA + alpha-D-Glucosamine 1-phosphate <=> CoA + N-Acetyl-alpha-D-glucosamine 1-phosphate (R05332, EC 2.3.1.157). Catalysed by bifunctional UDP-N-acetylglucosamine pyrophosphorylase / glucosamine-1-phosphate N-acetyltransferase: glmU (JEQ17_19460).
Step 4: N-Acetyl-alpha-D-glucosamine 1-phosphate => UDP-N-acetyl-alpha-D-glucosamine. UTP + N-Acetyl-alpha-D-glucosamine 1-phosphate <=> Diphosphate + UDP-N-acetyl-alpha-D-glucosamine (R00416, EC 2.7.7.23). Catalysed by bifunctional UDP-N-acetylglucosamine pyrophosphorylase / glucosamine-1-phosphate N-acetyltransferase: glmU.
Step 5: UDP-N-acetyl-alpha-D-glucosamine => UDP-N-acetyl-3-(1-carboxyvinyl)-D-glucosamine. Phosphoenolpyruvate + UDP-N-acetyl-alpha-D-glucosamine <=> UDP-N-acetyl-3-(1-carboxyvinyl)-D-glucosamine + Orthophosphate (R00660, EC 2.5.1.7). Catalysed by UDP-N-acetylglucosamine 1-carboxyvinyltransferase: JEQ17_12775, murA (JEQ17_28845).
Step 6: UDP-N-acetyl-3-(1-carboxyvinyl)-D-glucosamine => UDP-N-acetylmuramate. UDP-N-acetylmuramate + NAD+ <=> UDP-N-acetyl-3-(1-carboxyvinyl)-D-glucosamine + NADH + H+ (R03191, EC 1.3.1.98). Catalysed by UDP-N-acetylmuramate dehydrogenase: JEQ17_27745. Alternatively: UDP-N-acetylmuramate + NADP+ <=> UDP-N-acetyl-3-(1-carboxyvinyl)-D-glucosamine + NADPH + H+ (R03192, EC 1.3.1.98). Catalysed by UDP-N-acetylmuramate dehydrogenase: JEQ17_27745.

UDP-Glc biosynthesis, Glc => UDP-Glc (module M00549, complete in this genome):
Step 1: alpha-D-Glucose => alpha-D-Glucose 6-phosphate. ATP + alpha-D-Glucose <=> ADP + alpha-D-Glucose 6-phosphate (R01786, EC 2.7.1.2). Catalysed by glucokinase: JEQ17_10875, JEQ17_12280, JEQ17_21215, JEQ17_33830, JEQ17_42210. Alternatively: Polyphosphate + alpha-D-Glucose <=> Polyphosphate + alpha-D-Glucose 6-phosphate (R02189, EC 2.7.1.63). Catalysed by polyphosphate glucokinase: JEQ17_17240.
Step 2: alpha-D-Glucose 6-phosphate <=> D-Glucose 1-phosphate. D-Glucose 1-phosphate <=> alpha-D-Glucose 6-phosphate (R00959, EC 5.4.2.2). Catalysed by phosphoglucomutase: JEQ17_41695.
Step 3: D-Glucose 1-phosphate <=> UDP-glucose. UTP + D-Glucose 1-phosphate <=> Diphosphate + UDP-glucose (R00289, EC 2.7.7.9). Catalysed by UTP--glucose-1-phosphate uridylyltransferase: galU (JEQ17_19770).

GDP-Man biosynthesis, Fru-6P => GDP-Man (module M01000, complete in this genome):
Step 1: D-Fructose 6-phosphate <=> D-Mannose 6-phosphate. D-Mannose 6-phosphate <=> D-Fructose 6-phosphate (R00772, EC 5.3.1.8). Catalysed by mannose-6-phosphate isomerase: manA (JEQ17_28395).
Step 2: D-Mannose 6-phosphate <=> D-Mannose 1-phosphate (R01818, EC 5.4.2.8). Catalysed by phosphomannomutase: JEQ17_18010, JEQ17_28380; mannose-1-phosphate guanylyltransferase / phosphomannomutase: JEQ17_38960.
Step 3: D-Mannose 1-phosphate <=> GDP-mannose. GTP + D-Mannose 1-phosphate <=> Diphosphate + GDP-mannose (R00885, EC 2.7.7.13). Catalysed by mannose-1-phosphate guanylyltransferase: JEQ17_28325; mannose-1-phosphate guanylyltransferase / phosphomannomutase: JEQ17_38960.

UDP-Gal biosynthesis, Gal => UDP-Gal (module M00554, complete in this genome):
Step 1: alpha-D-Galactose => alpha-D-Galactose 1-phosphate. ATP + alpha-D-Galactose <=> ADP + alpha-D-Galactose 1-phosphate (R01092, EC 2.7.1.6). Catalysed by galactokinase: galK (JEQ17_19520).
Step 2: alpha-D-Galactose 1-phosphate <=> UDP-alpha-D-galactose. UDP-glucose + alpha-D-Galactose 1-phosphate <=> D-Glucose 1-phosphate + UDP-alpha-D-galactose (R00955, EC 2.7.7.12). Catalysed by UDPglucose--hexose-1-phosphate uridylyltransferase: galT (JEQ17_19530).

Further reactions:
1,6-Anhydro-N-acetyl-beta-muramate => N-Acetylmuramic acid 6-phosphate. ATP + 1,6-Anhydro-N-acetyl-beta-muramate + H2O <=> ADP + N-Acetylmuramic acid 6-phosphate (R12755, EC 2.7.1.170). Catalysed by anhydro-N-acetylmuramic acid kinase: JEQ17_09070.
UDP-glucose => UDP-glucuronate. UDP-glucose + H2O + 2 NAD+ <=> UDP-glucuronate + 2 NADH + 2 H+ (R00286, EC 1.1.1.22). Catalysed by UDPglucose 6-dehydrogenase: JEQ17_28250.
UDP-glucose <=> UDP-alpha-D-galactose (R00291, EC 5.1.3.2). Catalysed by UDP-glucose 4-epimerase: galE (JEQ17_08755), galE (JEQ17_19525), JEQ17_26390, galE (JEQ17_28570), JEQ17_41280, JEQ17_41305.
D-Glucosamine 6-phosphate => D-Fructose 6-phosphate. D-Glucosamine 6-phosphate + H2O <=> D-Fructose 6-phosphate + Ammonia (R00765, EC 3.5.99.6). Catalysed by glucosamine-6-phosphate deaminase: nagB (JEQ17_16330).
Chitin => N-Acetyl-D-glucosamine. Chitin + H2O <=> N-Acetyl-D-glucosamine + Chitin (R01206, EC 3.2.1.14). Catalysed by chitinase: JEQ17_15670, JEQ17_38625.
N-Acetyl-D-glucosamine 6-phosphate => D-Glucosamine 6-phosphate. N-Acetyl-D-glucosamine 6-phosphate + H2O <=> D-Glucosamine 6-phosphate + Acetate (R02059, EC 3.5.1.25). Catalysed by N-acetylglucosamine-6-phosphate deacetylase: nagA (JEQ17_21220).
N-Acetyl-D-glucosamine => N-Acetyl-D-glucosamine 6-phosphate. Protein N(pi)-phospho-L-histidine + N-Acetyl-D-glucosamine <=> Protein histidine + N-Acetyl-D-glucosamine 6-phosphate (R05199, EC 2.7.1.193). Catalysed by sugar PTS system EIIA component: JEQ17_38935; N-acetylglucosamine PTS system EIICBA or EIICB component: JEQ17_29070, JEQ17_29075.
Chitosan => D-Glucosaminide. Chitosan + H2O <=> D-Glucosaminide + Chitosan (R02833, EC 3.2.1.132). Catalysed by chitosanase: JEQ17_34360.
Chitin => Chitobiose. Chitin + H2O <=> Chitobiose + Chitin (R02334, EC 3.2.1.14). Catalysed by chitinase: JEQ17_15670, JEQ17_38625.
Chitobiose => N-Acetyl-D-glucosamine. Chitobiose + H2O <=> 2 N-Acetyl-D-glucosamine (R00022, EC 3.2.1.52). Catalysed by beta-N-acetylhexosaminidase: JEQ17_16335, JEQ17_29880, JEQ17_40300, JEQ17_42500; hexosaminidase: JEQ17_07665, JEQ17_12485, JEQ17_18330, JEQ17_28875, JEQ17_29645.
N-Acetylmuramic acid 6-phosphate <=> N-Acetyl-D-glucosamine 6-phosphate. (R)-Lactate + N-Acetyl-D-glucosamine 6-phosphate <=> N-Acetylmuramic acid 6-phosphate + H2O (R08555, EC 4.2.1.126). Catalysed by N-acetylmuramic acid 6-phosphate etherase: murQ (JEQ17_21105).
N-Acetylmuramate => N-Acetylmuramic acid 6-phosphate. N-Acetylmuramate + Protein N(pi)-phospho-L-histidine <=> N-Acetylmuramic acid 6-phosphate + Protein histidine (R08559, EC 2.7.1.192). Catalysed by sugar PTS system EIIA component: JEQ17_38935.
alpha-D-Glucose 6-phosphate <=> beta-D-Fructose 6-phosphate (R02740, EC 5.3.1.9). Catalysed by glucose-6-phosphate isomerase: pgi (JEQ17_09405), pgi (JEQ17_35065).
alpha-D-Glucose 6-phosphate <=> D-Fructose 6-phosphate (R13199, EC 5.3.1.9). Catalysed by glucose-6-phosphate isomerase: pgi.
D-Glucose 1-phosphate <=> ADP-glucose. ATP + D-Glucose 1-phosphate <=> Diphosphate + ADP-glucose (R00948, EC 2.7.7.27). Catalysed by glucose-1-phosphate adenylyltransferase: glgC (JEQ17_07720).
D-Glucose 1-phosphate <=> CDP-glucose. CTP + D-Glucose 1-phosphate <=> Diphosphate + CDP-glucose (R00956, EC 2.7.7.33). Catalysed by glucose-1-phosphate cytidylyltransferase: JEQ17_08475.
D-Glucose 1-phosphate => dTDP-glucose. dTTP + D-Glucose 1-phosphate <=> Diphosphate + dTDP-glucose (R02328, EC 2.7.7.24). Catalysed by glucose-1-phosphate thymidylyltransferase: JEQ17_40430.
1,4-beta-D-Xylan => D-Xylose. D-Xylose + 1,4-beta-D-Xylan <=> 1,4-beta-D-Xylan + H2O (R01433, EC 3.2.1.37). Catalysed by xylan 1,4-beta-xylosidase: JEQ17_08060, JEQ17_11535.
Arabinan => L-Arabinose. Arabinan + H2O <=> Arabinan + L-Arabinose (R01762, EC 3.2.1.55). Catalysed by alpha-L-arabinofuranosidase: JEQ17_09825, JEQ17_31880.
GDP-mannose => GDP-D-mannuronate. GDP-mannose + H2O + 2 NAD+ <=> GDP-D-mannuronate + 2 NADH + 2 H+ (R00880, EC 1.1.1.132). Catalysed by GDP-mannose 6-dehydrogenase: JEQ17_08420.
D-Fructose => D-Fructose 6-phosphate. ATP + D-Fructose <=> ADP + D-Fructose 6-phosphate (R00760, EC 2.7.1.4). Catalysed by fructokinase: JEQ17_34975.
D-Glucose => alpha-D-Glucose 6-phosphate. Protein N(pi)-phospho-L-histidine + D-Glucose <=> Protein histidine + alpha-D-Glucose 6-phosphate (R02738, EC 2.7.1.199). Catalysed by sugar PTS system EIIA component: JEQ17_38935.

Compounds on the reference map, across all species:
UDP-glucose; D-Glucose; UDP-N-acetyl-alpha-D-glucosamine; UDP-alpha-D-galactose; D-Fructose 6-phosphate; D-Fructose; GDP-mannose; D-Glucose 1-phosphate; N-Acetyl-D-glucosamine; D-Mannose; UDP-glucuronate; D-Xylose; UDP-D-xylose; D-Glucuronate; UDP-N-acetyl-D-galactosamine; D-Arabinose; L-Arabinose; alpha-D-Glucose; D-Mannose 6-phosphate; GDP-L-fucose; D-Glucosamine; D-Galacturonate; D-Glucosamine 6-phosphate; N-Acetyl-D-glucosamine 6-phosphate; GDP-glucose; alpha-D-Galactose 1-phosphate; Chitin; ADP-glucose; CDP-glucose; UDP-D-galacturonate; D-Mannose 1-phosphate; N-Acetyl-D-mannosamine; alpha-D-Glucose 6-phosphate; Pectin; Chitosan; dTDP-glucose; UDP-L-arabinose; GDP-D-mannuronate; alpha-D-Galactose; L-Fucose; UDP-N-acetylmuramate; N-Acetyl-D-galactosamine; UDP-N-acetyl-D-mannosamine; UDP-apiose; Chitobiose; D-Galactosamine; GDP-L-galactose; 1,4-beta-D-Xylan; Arabinan; N-Acetylmuramate; L-Fucose 1-phosphate; UDP-alpha-D-galactofuranose; alpha-D-Xylose 1-phosphate; beta-L-Arabinose 1-phosphate; 1-Phospho-alpha-D-galacturonate; N-Acetyl-D-mannosamine 6-phosphate; N-Acetyl-alpha-D-glucosamine 1-phosphate; UDP-N-acetyl-3-(1-carboxyvinyl)-D-glucosamine; D-Glucuronate 1-phosphate; D-Glucosaminide; alpha-D-Glucosamine 1-phosphate; N-Acetyl-D-galactosamine 6-phosphate; D-Galactosamine 6-phosphate; UDP-6-sulfoquinovose; GDP-L-gulose; alpha-D-Arabinopyranose 1-phosphate; N-Acetylmuramic acid 6-phosphate; GDP-D-arabinopyranose; N-Acetyl-alpha-D-galactosamine 1-phosphate; UDP-L-arabinofuranose; 1,6-Anhydro-N-acetyl-beta-muramate; N-Acetylmuramic acid alpha-1-phosphate; alpha-D-Galactosamine 1-phosphate

Modules complete in this genome:
UDP-Glc biosynthesis, Glc => UDP-Glc (M00549)
UDP-Gal biosynthesis, Gal => UDP-Gal (M00554)
UDP-GlcNAc biosynthesis, prokaryotes, Fru-6P => UDP-GlcNAc (M00909)
UDP-MurNAc biosynthesis, Fru-6P => UDP-MurNAc (M00995)
GDP-Man biosynthesis, Fru-6P => GDP-Man (M01000)

Related pathways:
Glycolysis / Gluconeogenesis; Pentose and glucuronate interconversions; Fructose and mannose metabolism; Galactose metabolism; Ascorbate and aldarate metabolism; Starch and sucrose metabolism; Streptomycin biosynthesis; Polyketide sugar unit biosynthesis; Acarbose and validamycin biosynthesis; Biosynthesis of various nucleotide sugars; Peptidoglycan biosynthesis
